Organism: Solanum lycopersicum
Source: MapMan bin assignment (MapMan store resource 539)

Genes assigned to this bin (3):
- LOC101251680 (serine/threonine protein phosphatase 2A regulatory subunit B''beta)
- Solyc04g010070
- LOC101244115 (probable serine/threonine-protein phosphatase 2A regulatory subunit B'' subunit TON2)

MapMan bin: Protein modification > phosphorylation > protein serine/threonine phosphatase superfamily > PPP Fe-Zn-dependent phosphatase families > PP2A-class  phosphatase complexes > regulatory component B2
Identifier: 18.4.25.1.2.4
Parent bin: Protein modification > phosphorylation > protein serine/threonine phosphatase superfamily > PPP Fe-Zn-dependent phosphatase families > PP2A-class  phosphatase complexes
